A KEGG organism pathway
Organism: Aeoliella fuhlenseeensis SH292
Projected from a reference pathway through KEGG orthologs, so not all of it need apply to this organism.
Only part of this genome's gene assignments is listed here.

[Reactions]
2-Dehydro-3-deoxy-D-arabino-heptonate 7-phosphate => 3-Dehydroquinate. 2-Dehydro-3-deoxy-D-arabino-heptonate 7-phosphate <=> 3-Dehydroquinate + Orthophosphate (R03083, EC 4.2.3.4). Catalysed by 3-dehydroquinate synthase: aroB (SH292x_000324).
Phenylpyruvate <=> L-Phenylalanine. L-Phenylalanine + 2-Oxoglutarate <=> Phenylpyruvate + L-Glutamate (R00694, EC 2.6.1.9). Catalysed by histidinol-phosphate aminotransferase: hisC (SH292x_001844).
3-(4-Hydroxyphenyl)pyruvate <=> L-Tyrosine. L-Tyrosine + 2-Oxoglutarate <=> 3-(4-Hydroxyphenyl)pyruvate + L-Glutamate (R00734, EC 2.6.1.9). Catalysed by histidinol-phosphate aminotransferase: hisC.

The pathway described above: Phenylalanine, tyrosine and tryptophan biosynthesis - Aeoliella fuhlenseeensis SH292
KEGG pathway aek00400
Class: Metabolism > Amino acid metabolism
